A KEGG organism pathway
Organism: Thermocrinis albus (Prokaryotes > Bacteria > Aquificota > Thermocrinis)
Projected from a reference pathway through KEGG orthologs, so not all of it need apply to this organism.

## Reaction sequence 1 (genes listed for only part of it)
1) CO2 + D-Ribulose 1,5-bisphosphate => 3-Phospho-D-glycerate. Reaction R00024. No gene is listed for this step.
2) 3-Phospho-D-glycerate => 3-Phospho-D-glyceroyl phosphate. ATP + 3-Phospho-D-glycerate <=> ADP + 3-Phospho-D-glyceroyl phosphate (R01512, EC 2.7.2.3). Catalysed by phosphoglycerate kinase: Thal_1061.
3) 3-Phospho-D-glyceroyl phosphate => D-Glyceraldehyde 3-phosphate. D-Glyceraldehyde 3-phosphate + Orthophosphate + NAD+ <=> 3-Phospho-D-glyceroyl phosphate + NADH + H+ (R01061, EC 1.2.1.12). Catalysed by glyceraldehyde 3-phosphate dehydrogenase (phosphorylating): Thal_0920.
4) D-Glyceraldehyde 3-phosphate <=> Glycerone phosphate (R01015, EC 5.3.1.1). Catalysed by triosephosphate isomerase (TIM): Thal_0824.
5) D-Glyceraldehyde 3-phosphate + Glycerone phosphate => D-Fructose 1,6-bisphosphate. Reaction R01068. No gene is listed for this step.
6) D-Fructose 1,6-bisphosphate => D-Fructose 6-phosphate. Reaction R00762. No gene is listed for this step.
7) D-Fructose 6-phosphate + D-Glyceraldehyde 3-phosphate <=> D-Erythrose 4-phosphate + D-Xylulose 5-phosphate (R01067, EC 2.2.1.1). Catalysed by transketolase: Thal_1382.
8) D-Erythrose 4-phosphate + Glycerone phosphate => Sedoheptulose 1,7-bisphosphate. Reaction R01829. No gene is listed for this step.
9) From the product of step 7: D-Erythrose 4-phosphate + D-Fructose 6-phosphate => Sedoheptulose 7-phosphate + D-Glyceraldehyde 3-phosphate. Sedoheptulose 7-phosphate + D-Glyceraldehyde 3-phosphate <=> D-Erythrose 4-phosphate + D-Fructose 6-phosphate (R08575, EC 2.2.1.2). Catalysed by transaldolase: Thal_0991.
10) From the product of step 8: Sedoheptulose 1,7-bisphosphate => Sedoheptulose 7-phosphate. Reaction R01845. No gene is listed for this step.
11) Sedoheptulose 7-phosphate + D-Glyceraldehyde 3-phosphate <=> D-Ribose 5-phosphate + D-Xylulose 5-phosphate (R01641, EC 2.2.1.1). Catalysed by transketolase: Thal_1382.
12) D-Ribose 5-phosphate <=> D-Ribulose 5-phosphate (R01056, EC 5.3.1.6). Catalysed by ribose 5-phosphate isomerase B: Thal_0562.
13) From the product of step 11: D-Xylulose 5-phosphate => D-Ribulose 5-phosphate. D-Ribulose 5-phosphate <=> D-Xylulose 5-phosphate (R01529, EC 5.1.3.1). Catalysed by ribulose-phosphate 3-epimerase: Thal_0607.
14) D-Ribulose 5-phosphate => D-Ribulose 1,5-bisphosphate. Reaction R01523. No gene is listed for this step.

## Further reactions
  Oxaloacetate => (S)-Malate. (S)-Malate + NAD+ <=> Oxaloacetate + NADH + H+ (R00342, EC 1.1.1.37). Catalysed by malate dehydrogenase: Thal_0684.

Name of this pathway: Carbon fixation in photosynthetic organisms - Thermocrinis albus
KEGG pathway tal00710
Class: Metabolism > Energy metabolism
